EMBL GEMs Desulfotomaculum geothermicum DSM 3669: Cell Envelope Biosynthesis
Organism: Desulfotomaculum geothermicum DSM 3669
106 reactions and 53 genes.
The model file names no subsystems; reactions are grouped by the subsystem or pathway that their identifiers have in BiGG, VMH, KEGG or MetaCyc, so a group may be only a fragment of its pathway.

1. 3-oxoacyl-[acyl-carrier-protein] reductase (n-C4:0), EC 1.1.1.100
   Acetoacetyl-ACP + H+ + NADPH <=> (3R)-3-Hydroxyacyl-[acyl-carrier protein] + NADP+  (cytosol)
   Genes: WP_092481521.1 or WP_092487724.1

2. 3-hydroxyacyl-[acyl-carrier-protein] dehydratase (n-C4:0), EC 4.2.1.58
   (3R)-3-Hydroxyacyl-[acyl-carrier protein] => But-2-enoyl-[acyl-carrier protein] + H2O  (cytosol)
   Genes: WP_092482781.1

3. Enoyl-[acyl-carrier-protein] reductase (NADH) (n-C4:0), EC 2.3.1.-
   But-2-enoyl-[acyl-carrier protein] + H+ + NADH => Butyryl-ACP (n-C4:0ACP) + NAD+  (cytosol)
   Genes: WP_092482389.1

4. 3-oxoacyl-[acyl-carrier-protein] synthase (n-C6:0), EC 2.3.1.86
   Butyryl-ACP (n-C4:0ACP) + H+ + Malonyl-[acyl-carrier protein] => 3-Oxohexanoyl-[acyl-carrier protein] + Acyl carrier protein + CO2  (cytosol)
   Genes: WP_092482385.1 or WP_092482390.1

5. 3-oxoacyl-[acyl-carrier-protein] reductase (n-C6:0), EC 2.3.1.86
   3-Oxohexanoyl-[acyl-carrier protein] + H+ + NADPH <=> (R)-3-Hydroxyhexanoyl-[acyl-carrier protein] + NADP+  (cytosol)
   Genes: WP_092481521.1 or WP_092487724.1

6. 3-hydroxyacyl-[acyl-carrier-protein] dehydratase (n-C6:0), EC 4.2.1.59
   (R)-3-Hydroxyhexanoyl-[acyl-carrier protein] => H2O + Trans-Hex-2-enoyl-[acyl-carrier protein]  (cytosol)
   Genes: WP_092482781.1

7. Enoyl-[acyl-carrier-protein] reductase (NADH) (n-C6:0), EC 2.3.1.-
   H+ + NADH + Trans-Hex-2-enoyl-[acyl-carrier protein] => Hexanoyl-ACP (n-C6:0ACP) + NAD+  (cytosol)
   Genes: WP_092482389.1

8. 3-oxoacyl-[acyl-carrier-protein] synthase (n-C8:0), EC 2.3.1.86
   H+ + Hexanoyl-ACP (n-C6:0ACP) + Malonyl-[acyl-carrier protein] => 3-Oxooctanoyl-[acyl-carrier protein] + Acyl carrier protein + CO2  (cytosol)
   Genes: WP_092482385.1 or WP_092482390.1

9. 3-oxoacyl-[acyl-carrier-protein] reductase (n-C8:0), EC 2.3.1.86
   3-Oxooctanoyl-[acyl-carrier protein] + H+ + NADPH <=> (R)-3-Hydroxyoctanoyl-[acyl-carrier protein] + NADP+  (cytosol)
   Genes: WP_092481521.1 or WP_092487724.1

10. 3-hydroxyacyl-[acyl-carrier-protein] dehydratase (n-C8:0), EC 4.2.1.59
   (R)-3-Hydroxyoctanoyl-[acyl-carrier protein] => H2O + Trans-Oct-2-enoyl-[acyl-carrier protein]  (cytosol)
   Genes: WP_092482781.1

11. Enoyl-[acyl-carrier-protein] reductase (NADH) (n-C8:0), EC 2.3.1.-
   H+ + NADH + Trans-Oct-2-enoyl-[acyl-carrier protein] => NAD+ + Octanoyl-ACP (n-C8:0ACP)  (cytosol)
   Genes: WP_092482389.1

12. 3-oxoacyl-[acyl-carrier-protein] synthase (n-C10:0), EC 2.3.1.86
   H+ + Malonyl-[acyl-carrier protein] + Octanoyl-ACP (n-C8:0ACP) => 3-Oxodecanoyl-[acyl-carrier protein] + Acyl carrier protein + CO2  (cytosol)
   Genes: WP_092482385.1 or WP_092482390.1

13. 3-oxoacyl-[acyl-carrier-protein] reductase (n-C10:0), EC 2.3.1.86
   3-Oxodecanoyl-[acyl-carrier protein] + H+ + NADPH <=> (R)-3-Hydroxydecanoyl-[acyl-carrier protein] + NADP+  (cytosol)
   Genes: WP_092481521.1 or WP_092487724.1

14. 3-hydroxyacyl-[acyl-carrier-protein] dehydratase (n-C10:0), EC 4.2.1.59
   (R)-3-Hydroxydecanoyl-[acyl-carrier protein] => H2O + Trans-Dec-2-enoyl-[acyl-carrier protein]  (cytosol)
   Genes: WP_092482781.1

15. Enoyl-[acyl-carrier-protein] reductase (NADH) (n-C10:0), EC 2.3.1.-
   H+ + NADH + Trans-Dec-2-enoyl-[acyl-carrier protein] => Decanoyl-ACP (n-C10:0ACP) + NAD+  (cytosol)
   Genes: WP_092482389.1

16. 3-oxoacyl-[acyl-carrier-protein] synthase (n-C12:0), EC 2.3.1.86
   Decanoyl-ACP (n-C10:0ACP) + H+ + Malonyl-[acyl-carrier protein] => 3-Oxododecanoyl-[acyl-carrier protein] + Acyl carrier protein + CO2  (cytosol)
   Genes: WP_092482385.1 or WP_092482390.1

17. 3-oxoacyl-[acyl-carrier-protein] reductase (n-C12:0), EC 2.3.1.86
   3-Oxododecanoyl-[acyl-carrier protein] + H+ + NADPH <=> (R)-3-Hydroxydodecanoyl-[acyl-carrier protein] + NADP+  (cytosol)
   Genes: WP_092481521.1 or WP_092487724.1

18. 3-hydroxyacyl-[acyl-carrier-protein] dehydratase (n-C12:0), EC 4.2.1.59
   (R)-3-Hydroxydodecanoyl-[acyl-carrier protein] => H2O + Trans-Dodec-2-enoyl-[acyl-carrier protein]  (cytosol)
   Genes: WP_092482781.1

19. Enoyl-[acyl-carrier-protein] reductase (NADH) (n-C12:0), EC 2.3.1.-
   H+ + NADH + Trans-Dodec-2-enoyl-[acyl-carrier protein] => Dodecanoyl-ACP (n-C12:0ACP) + NAD+  (cytosol)
   Genes: WP_092482389.1

20. 3-oxoacyl-[acyl-carrier-protein] synthase (n-C14:0), EC 2.3.1.86
   Dodecanoyl-ACP (n-C12:0ACP) + H+ + Malonyl-[acyl-carrier protein] => 3-Oxotetradecanoyl-[acyl-carrier protein] + Acyl carrier protein + CO2  (cytosol)
   Genes: WP_092482385.1 or WP_092482390.1

21. 3-oxoacyl-[acyl-carrier-protein] reductase (n-C14:0), EC 2.3.1.86
   3-Oxotetradecanoyl-[acyl-carrier protein] + H+ + NADPH <=> (R)-3-Hydroxytetradecanoyl-[acyl-carrier protein] + NADP+  (cytosol)
   Genes: WP_092481521.1 or WP_092487724.1

22. 3-hydroxyacyl-[acyl-carrier-protein] dehydratase (n-C14:0), EC 4.2.1.59
   (R)-3-Hydroxytetradecanoyl-[acyl-carrier protein] => H2O + Trans-Tetradec-2-enoyl-[acyl-carrier protein]  (cytosol)
   Genes: WP_092482781.1

23. Enoyl-[acyl-carrier-protein] reductase (NADH) (n-C14:0), EC 2.3.1.-
   H+ + NADH + Trans-Tetradec-2-enoyl-[acyl-carrier protein] => Myristoyl-ACP (n-C14:0ACP) + NAD+  (cytosol)
   Genes: WP_092482389.1

24. 3-oxoacyl-[acyl-carrier-protein] synthase (n-C16:0), EC 2.3.1.86
   H+ + Malonyl-[acyl-carrier protein] + Myristoyl-ACP (n-C14:0ACP) => 3-Oxohexadecanoyl-[acyl-carrier protein] + Acyl carrier protein + CO2  (cytosol)
   Genes: WP_092482385.1 or WP_092482390.1

25. 3-oxoacyl-[acyl-carrier-protein] reductase (n-C16:0), EC 2.3.1.86
   3-Oxohexadecanoyl-[acyl-carrier protein] + H+ + NADPH <=> R-3-hydroxypalmitoyl-[acyl-carrier protein] + NADP+  (cytosol)
   Genes: WP_092481521.1 or WP_092487724.1

26. 3-hydroxyacyl-[acyl-carrier-protein] dehydratase (n-C16:0), EC 4.2.1.59
   R-3-hydroxypalmitoyl-[acyl-carrier protein] => H2O + Trans-Hexadec-2-enoyl-[acyl-carrier protein]  (cytosol)
   Genes: WP_092482781.1

27. Enoyl-[acyl-carrier-protein] reductase (NADH) (n-C16:0), EC 1.3.1.9
   H+ + NADH + Trans-Hexadec-2-enoyl-[acyl-carrier protein] => NAD+ + Palmitoyl-ACP (n-C16:0ACP)  (cytosol)
   Genes: WP_092482389.1

28. 3-oxoacyl-[acyl-carrier-protein] synthase (n-C18:0), EC 2.3.1.41
   H+ + Malonyl-[acyl-carrier protein] + Palmitoyl-ACP (n-C16:0ACP) => 3-Oxooctadecanoyl-[acyl-carrier protein] + Acyl carrier protein + CO2  (cytosol)
   Genes: WP_092482385.1 or WP_092482390.1

29. 3-oxoacyl-[acyl-carrier-protein] reductase (n-C18:0), EC 1.1.1.100
   3-Oxooctadecanoyl-[acyl-carrier protein] + H+ + NADPH <=> (R)-3-Hydroxyoctadecanoyl-[acyl-carrier protein] + NADP+  (cytosol)
   Genes: WP_092481521.1 or WP_092487724.1

30. 3-hydroxyacyl-[acyl-carrier-protein] dehydratase (n-C18:0), EC 4.2.1.61
   (R)-3-Hydroxyoctadecanoyl-[acyl-carrier protein] => H2O + Trans-octadec-2-enoyl-[acyl-carrier protein]  (cytosol)
   Genes: WP_092482781.1

31. Enoyl-[acyl-carrier-protein] reductase (NADH) (n-C18:0), EC 1.3.1.9
   H+ + NADH + Trans-octadec-2-enoyl-[acyl-carrier protein] => NAD+ + Octadecanoyl-ACP (n-C18:0ACP)  (cytosol)
   Genes: WP_092482389.1

32. Acyl-[acyl-carrier-protein] synthetase  (n-C14:1), EC 6.2.1.20
   Acyl carrier protein + ATP + Tetradecenoate (n-C14:1) => AMP + Diphosphate + Cis-tetradec-7-enoyl-[acyl-carrier protein] (n-C14:1)  (cytosol)

33. 3-oxoacyl-[acyl-carrier-protein] synthase (n-C16:1), EC 2.3.1.41
   H+ + Malonyl-[acyl-carrier protein] + Cis-tetradec-7-enoyl-[acyl-carrier protein] (n-C14:1) => 3-oxo-cis-palm-9-eoyl-[acyl-carrier protein] + Acyl carrier protein + CO2  (cytosol)
   Genes: WP_092482385.1 or WP_092482390.1

34. 3-oxoacyl-[acyl-carrier-protein] reductase (n-C16:1), EC 1.1.1.100
   3-oxo-cis-palm-9-eoyl-[acyl-carrier protein] + H+ + NADPH => (R)-3-hydroxy-cis-palm-9-eoyl-[acyl-carrier protein] + NADP+  (cytosol)
   Genes: WP_092481521.1 or WP_092487724.1

35. 3-hydroxyacyl-[acyl-carrier-protein] dehydratase (n-C16:1), EC 4.2.1.61
   (R)-3-hydroxy-cis-palm-9-eoyl-[acyl-carrier protein] => H2O + Trans-3-cis-9-palmitoleoyl-[acyl-carrier protein]  (cytosol)
   Genes: WP_092482781.1

36. Enoyl-[acyl-carrier-protein] reductase (NADH) (n-C16:1), EC 1.3.1.9
   H+ + NADH + Trans-3-cis-9-palmitoleoyl-[acyl-carrier protein] => Cis-hexadec-9-enoyl-[acyl-carrier protein] (n-C16:1) + NAD+  (cytosol)
   Genes: WP_092482389.1

37. 3-oxoacyl-[acyl-carrier-protein] synthase (n-C18:1), EC 2.3.1.179
   H+ + Cis-hexadec-9-enoyl-[acyl-carrier protein] (n-C16:1) + Malonyl-[acyl-carrier protein] => 3-oxo-cis-vacc-11-enoyl-[acyl-carrier protein] + Acyl carrier protein + CO2  (cytosol)
   Genes: WP_092482385.1 or WP_092482390.1

38. 3-oxoacyl-[acyl-carrier-protein] reductase (n-C18:1), EC 1.1.1.100
   3-oxo-cis-vacc-11-enoyl-[acyl-carrier protein] + H+ + NADPH => (R)-3-hydroxy-cis-vacc-11-enoyl-[acyl-carrier protein] + NADP+  (cytosol)
   Genes: WP_092481521.1 or WP_092487724.1

39. 3-hydroxyacyl-[acyl-carrier-protein] dehydratase (n-C18:1), EC 4.2.1.61
   (R)-3-hydroxy-cis-vacc-11-enoyl-[acyl-carrier protein] => H2O + Trans-3-cis-11-vacceoyl-[acyl-carrier protein]  (cytosol)
   Genes: WP_092482781.1

40. Enoyl-[acyl-carrier-protein] reductase (NADH) (n-C18:1), EC 1.3.1.9
   H+ + NADH + Trans-3-cis-11-vacceoyl-[acyl-carrier protein] => NAD+ + Cis-octadec-11-enoyl-[acyl-carrier protein] (n-C18:1)  (cytosol)
   Genes: WP_092482389.1

41. Acyl-[acyl-carrier-protein] synthetase  (n-C18:0), EC 6.2.1.20
   Acyl carrier protein + ATP + Octadecanoate (n-C18:0) => AMP + Octadecanoyl-ACP (n-C18:0ACP) + Diphosphate  (cytosol)

42. Trans-2-decenoyl-ACP isomerase
   Trans-Dec-2-enoyl-[acyl-carrier protein] <=> Cis-dec-3-enoyl-[acyl-carrier protein] (n-C10:1)  (cytosol)
   Genes: WP_092482781.1

43. 3-oxoacyl-[acyl-carrier-protein] synthase (n-C12:1), EC 2.3.1.41
   Cis-dec-3-enoyl-[acyl-carrier protein] (n-C10:1) + H+ + Malonyl-[acyl-carrier protein] => 3-oxo-cis-dodec-5-enoyl-[acyl-carrier protein] + Acyl carrier protein + CO2  (cytosol)
   Genes: WP_092482385.1 or WP_092482390.1

44. 3-oxoacyl-[acyl-carrier-protein] reductase (n-C12:1), EC 1.1.1.100
   3-oxo-cis-dodec-5-enoyl-[acyl-carrier protein] + H+ + NADPH => (R)-3-hydroxy-cis-dodec-5-enoyl-[acyl-carrier protein] + NADP+  (cytosol)
   Genes: WP_092481521.1 or WP_092487724.1

45. 3-hydroxyacyl-[acyl-carrier-protein] dehydratase (n-C12:1), EC 4.2.1.61
   (R)-3-hydroxy-cis-dodec-5-enoyl-[acyl-carrier protein] => H2O + Trans-3-cis-5-dodecenoyl-[acyl-carrier protein]  (cytosol)
   Genes: WP_092482781.1

46. Enoyl-[acyl-carrier-protein] reductase (NADH) (n-C12:1), EC 1.3.1.9
   H+ + NADH + Trans-3-cis-5-dodecenoyl-[acyl-carrier protein] => Cis-dodec-5-enoyl-[acyl-carrier protein] (n-C12:1) + NAD+  (cytosol)
   Genes: WP_092482389.1

47. 3-oxoacyl-[acyl-carrier-protein] synthase (n-C14:1), EC 2.3.1.41
   Cis-dodec-5-enoyl-[acyl-carrier protein] (n-C12:1) + H+ + Malonyl-[acyl-carrier protein] => 3-oxo-cis-myristol-7-eoyl-[acyl-carrier protein] + Acyl carrier protein + CO2  (cytosol)
   Genes: WP_092482385.1 or WP_092482390.1

48. 3-oxoacyl-[acyl-carrier-protein] reductase (n-C14:1), EC 1.1.1.100
   3-oxo-cis-myristol-7-eoyl-[acyl-carrier protein] + H+ + NADPH => (R)-3-hydroxy-cis-myristol-7-eoyl-[acyl-carrier protein] + NADP+  (cytosol)
   Genes: WP_092481521.1 or WP_092487724.1

49. 3-hydroxyacyl-[acyl-carrier-protein] dehydratase (n-C14:1), EC 4.2.1.61
   (R)-3-hydroxy-cis-myristol-7-eoyl-[acyl-carrier protein] => H2O + Trans-3-cis-7-myristoleoyl-[acyl-carrier protein]  (cytosol)
   Genes: WP_092482781.1

50. Enoyl-[acyl-carrier-protein] reductase (NADH) (n-C14:1), EC 1.3.1.9
   H+ + NADH + Trans-3-cis-7-myristoleoyl-[acyl-carrier protein] => NAD+ + Cis-tetradec-7-enoyl-[acyl-carrier protein] (n-C14:1)  (cytosol)
   Genes: WP_092482389.1

51. D-alanine-D-alanine ligase (reversible), EC 6.3.2.4
   2 D-Alanine + ATP <=> ADP + D-Alanyl-D-alanine + H+ + Phosphate  (cytosol)
   Genes: WP_092483288.1

52. UDP-N-acetylmuramoyl-L-alanyl-D-glutamyl-meso-2,6-diaminopimeloyl-D-alanyl-D-alanine synthetase, EC 6.3.2.10
   D-Alanyl-D-alanine + ATP + UDP-N-acetylmuramoyl-L-alanyl-D-gamma-glutamyl-meso-2,6-diaminopimelate => ADP + H+ + Phosphate + UDP-N-acetylmuramoyl-L-alanyl-D-glutamyl-meso-2,6-diaminopimeloyl-D-alanyl-D-alanine  (cytosol)
   Genes: WP_092486686.1

53. Phospho-N-acetylmuramoyl-pentapeptide-transferase (meso-2,6-diaminopimelate), EC 2.7.8.13
   Undecaprenyl phosphate + UDP-N-acetylmuramoyl-L-alanyl-D-glutamyl-meso-2,6-diaminopimeloyl-D-alanyl-D-alanine => Undecaprenyl-diphospho-N-acetylmuramoyl-L-alanyl-D-glutamyl-meso-2,6-diaminopimeloyl-D-alanyl-D-alanine + UMP  (cytosol)
   Genes: WP_092486683.1

54. UDP-N-acetylglucosamine-N-acetylmuramyl-(pentapeptide)pyrophosphoryl-undecaprenol N-acetylglucosamine transferase, EC 2.4.1.227
   UDP-N-acetyl-D-glucosamine + Undecaprenyl-diphospho-N-acetylmuramoyl-L-alanyl-D-glutamyl-meso-2,6-diaminopimeloyl-D-alanyl-D-alanine => H+ + Undecaprenyl-diphospho-N-acetylmuramoyl-(N-acetylglucosamine)-L-ala-D-glu-meso-2,6-diaminopimeloyl-D-ala-D-ala + UDP  (cytosol)
   Genes: WP_092486675.1

55. PBP substrate translocator
   Undecaprenyl-diphospho-N-acetylmuramoyl-(N-acetylglucosamine)-L-ala-D-glu-meso-2,6-diaminopimeloyl-D-ala-D-ala [cytosol] <=> Undecaprenyl-diphospho-N-acetylmuramoyl-(N-acetylglucosamine)-L-ala-D-glu-meso-2,6-diaminopimeloyl-D-ala-D-ala [extracellular space]
   Genes: WP_092487113.1

56. Murein polymerizing transglycosylase 2 (three linked units)
   Two linked disacharide pentapeptide murein units (uncrosslinked, middle of chain) + Undecaprenyl-diphospho-N-acetylmuramoyl-(N-acetylglucosamine)-L-ala-D-glu-meso-2,6-diaminopimeloyl-D-ala-D-ala => H+ + Three linked disacharide pentapeptide murein units (uncrosslinked, middle of chain) + Undecaprenyl diphosphate  (extracellular space)
   Genes: WP_092486180.1

57. Murein crosslinking transpeptidase 1A:(A2pm->D-ala) (periplasm)
   Three linked disacharide pentapeptide murein units (uncrosslinked, middle of chain) => 2 D-Alanine + Three disacharide linked murein units (pentapeptide crosslinked tetrapeptide (A2pm->D-ala) tetrapeptide corsslinked tetrapeptide (A2pm->D-ala)) (middle of chain)  (extracellular space)
   Genes: WP_092486180.1

58. Murein D,D-carboxypeptidase (murein5px4px4p) (periplasm), EC 3.4.16.4
   H2O + Three disacharide linked murein units (pentapeptide crosslinked tetrapeptide (A2pm->D-ala) tetrapeptide corsslinked tetrapeptide (A2pm->D-ala)) (middle of chain) => D-Alanine + Three disacharide linked murein units (tetrapeptide crosslinked tetrapeptide (A2pm->D-ala) & tetrapeptide corsslinked tetrapeptide (A2pm->D-ala)) (middle of chain)  (extracellular space)
   Genes: WP_092482582.1

59. Undecaprenyl-diphosphatase (periplasm)
   H2O + Undecaprenyl diphosphate => H+ + Phosphate + Undecaprenyl phosphate  (extracellular space)
   Genes: WP_092482514.1

60. Murein polymerizing transglycosylase
   2 Undecaprenyl-diphospho-N-acetylmuramoyl-(N-acetylglucosamine)-L-ala-D-glu-meso-2,6-diaminopimeloyl-D-ala-D-ala => 2 H+ + Two linked disacharide pentapeptide murein units (uncrosslinked, middle of chain) + 2 Undecaprenyl diphosphate  (extracellular space)
   Genes: WP_092486180.1

61. Murein crosslinking transpeptidase 1A:(A2pm->D-ala) (periplasm)
   Two linked disacharide pentapeptide murein units (uncrosslinked, middle of chain) => D-Alanine + Two disacharide linked murein units, pentapeptide crosslinked tetrapeptide (A2pm->D-ala) (middle of chain)  (extracellular space)
   Genes: WP_092486180.1

62. Murein D,D-carboxypeptidase (murein5px4p) (periplasm), EC 3.4.16.4
   H2O + Two disacharide linked murein units, pentapeptide crosslinked tetrapeptide (A2pm->D-ala) (middle of chain) => D-Alanine + Two disacharide linked murein units, tetrapeptide corsslinked tetrapeptide (A2pm->D-ala) (middle of chain)  (extracellular space)
   Genes: WP_092482582.1

63. Murein crosslinking transpeptidase 1B:(A2pm->A2pm) (periplasm)
   Two linked disacharide pentapeptide murein units (uncrosslinked, middle of chain) => D-Alanyl-D-alanine + Two disacharide linked murein units, pentapeptide corsslinked tripeptide (A2pm->A2pm) (middle of chain)  (extracellular space)
   Genes: WP_092486180.1

64. Murein D,D-carboxypeptidase (murein5p5p) (periplasm), EC 3.4.16.4
   H2O + Two linked disacharide pentapeptide murein units (uncrosslinked, middle of chain) => D-Alanine + Two linked disacharide pentapeptide and tetrapeptide murein units (uncrosslinked, middle of chain)  (extracellular space)
   Genes: WP_092482582.1

65. Murein D,D-carboxypeptidase (murein5p4p) (periplasm), EC 3.4.16.4
   H2O + Two linked disacharide pentapeptide and tetrapeptide murein units (uncrosslinked, middle of chain) => D-Alanine + Two linked disacharide tetrapeptide murein units (uncrosslinked, middle of chain)  (extracellular space)
   Genes: WP_092482582.1

66. Ethanolamine ammonia-lyase, EC 4.3.1.7
   Ethanolamine => Acetaldehyde + Ammonium  (cytosol)
   Genes: WP_092481469.1 and WP_092481470.1

67. Fatty-acid-CoA ligase (decanoate transport via vectoral Co-A coupling)
   ATP [cytosol] + CoA [cytosol] + Decanoate (n-C10:0) [periplasm] + H+ [periplasm] => AMP [cytosol] + Decanoyl-CoA (n-C10:0CoA) [cytosol] + H+ [cytosol] + Diphosphate [cytosol]
   Genes: WP_092483650.1 or WP_092483943.1 or WP_092484794.1 or WP_092484797.1 or WP_092485971.1 or WP_092487305.1

68. Fatty-acid-CoA ligase (dodecanoate transport via vectoral Co-A coupling)
   ATP [cytosol] + CoA [cytosol] + Dodecanoate (n-C12:0) [periplasm] + H+ [periplasm] => AMP [cytosol] + Dodecanoyl-CoA (n-C12:0CoA) [cytosol] + H+ [cytosol] + Diphosphate [cytosol]
   Genes: WP_092483650.1 or WP_092483943.1 or WP_092484794.1 or WP_092484797.1 or WP_092485971.1 or WP_092487305.1

69. Fatty-acid-CoA ligase (tetradecanoate transport via vectoral Co-A coupling)
   ATP [cytosol] + CoA [cytosol] + H+ [periplasm] + Tetradecanoate (n-C14:0) [periplasm] => AMP [cytosol] + H+ [cytosol] + Diphosphate [cytosol] + Tetradecanoyl-CoA (n-C14:0CoA) [cytosol]
   Genes: WP_092483650.1 or WP_092483943.1 or WP_092484794.1 or WP_092484797.1 or WP_092485971.1 or WP_092487305.1

70. Fatty-acid-CoA ligase (tetradecenoate transport via vectoral Co-A coupling)
   ATP [cytosol] + CoA [cytosol] + H+ [periplasm] + Tetradecenoate (n-C14:1) [periplasm] => AMP [cytosol] + H+ [cytosol] + Diphosphate [cytosol] + Tetradecenoyl-CoA (n-C14:1CoA) [cytosol]
   Genes: WP_092483943.1 or WP_092484794.1 or WP_092484797.1 or WP_092485971.1 or WP_092487305.1

71. Fatty-acid-CoA ligase (hexadecanoate transport via vectoral Co-A coupling)
   ATP [cytosol] + CoA [cytosol] + H+ [periplasm] + Hexadecanoate (n-C16:0) [periplasm] => AMP [cytosol] + H+ [cytosol] + Palmitoyl-CoA (n-C16:0CoA) [cytosol] + Diphosphate [cytosol]
   Genes: WP_092483650.1 or WP_092483943.1 or WP_092484794.1 or WP_092484797.1 or WP_092485971.1 or WP_092487305.1

72. Fatty-acid-CoA ligase (hexadecenoate transport via vectoral Co-A coupling)
   ATP [cytosol] + CoA [cytosol] + H+ [periplasm] + Hexadecenoate (n-C16:1) [periplasm] => AMP [cytosol] + H+ [cytosol] + Hexadecenoyl-CoA (n-C16:1CoA) [cytosol] + Diphosphate [cytosol]
   Genes: WP_092483943.1 or WP_092484794.1 or WP_092484797.1 or WP_092485971.1 or WP_092487305.1

73. Fatty-acid-CoA ligase (octadecanoate transport via vectoral Co-A coupling)
   ATP [cytosol] + CoA [cytosol] + H+ [periplasm] + Octadecanoate (n-C18:0) [periplasm] => AMP [cytosol] + H+ [cytosol] + Diphosphate [cytosol] + Stearoyl-CoA (n-C18:0CoA) [cytosol]
   Genes: WP_092483943.1 or WP_092484794.1 or WP_092484797.1 or WP_092485971.1 or WP_092487305.1

74. Fatty-acid-CoA ligase (octadecenoate transport via vectoral Co-A coupling)
   ATP [cytosol] + CoA [cytosol] + H+ [periplasm] + Octadecenoate (n-C18:1) [periplasm] => AMP [cytosol] + H+ [cytosol] + Octadecenoyl-CoA (n-C18:1CoA) [cytosol] + Diphosphate [cytosol]
   Genes: WP_092483943.1 or WP_092484794.1 or WP_092484797.1 or WP_092485971.1 or WP_092487305.1

75. Fatty-acid-CoA ligase (hexanoate transport via vectoral Co-A coupling)
   ATP [cytosol] + CoA [cytosol] + H+ [periplasm] + Hexanoate (n-C6:0) [periplasm] => AMP [cytosol] + H+ [cytosol] + Hexanoyl-CoA (n-C6:0CoA) [cytosol] + Diphosphate [cytosol]
   Genes: WP_092483650.1 or WP_092483943.1 or WP_092484794.1 or WP_092484797.1 or WP_092485971.1 or WP_092487305.1

76. Fatty-acid-CoA ligase (octanoate transport via vectoral Co-A coupling)
   ATP [cytosol] + CoA [cytosol] + H+ [periplasm] + Octanoate (n-C8:0) [periplasm] => AMP [cytosol] + H+ [cytosol] + Octanoyl-CoA (n-C8:0CoA) [cytosol] + Diphosphate [cytosol]
   Genes: WP_092483650.1 or WP_092483943.1 or WP_092484794.1 or WP_092484797.1 or WP_092485971.1 or WP_092487305.1

77. Glucosamine-1-phosphate N-acetyltransferase, EC 2.3.1.157
   Acetyl-CoA + D-Glucosamine 1-phosphate => N-Acetyl-D-glucosamine 1-phosphate + CoA + H+  (cytosol)
   Genes: WP_092481760.1 or WP_092482872.1 or WP_092485464.1

78. UDP-N-acetylglucosamine diphosphorylase, EC 2.7.7.23
   N-Acetyl-D-glucosamine 1-phosphate + H+ + UTP => Diphosphate + UDP-N-acetyl-D-glucosamine  (cytosol)
   Genes: WP_092481760.1 or WP_092482872.1 or WP_092485464.1

79. UDP-N-acetylglucosamine 1-carboxyvinyltransferase, EC 2.5.1.7
   Phosphoenolpyruvate + UDP-N-acetyl-D-glucosamine => Phosphate + UDP-N-acetyl-3-O-(1-carboxyvinyl)-D-glucosamine  (cytosol)
   Genes: WP_092481877.1 or WP_092481960.1 or WP_092486669.1

80. UDP-N-acetylenolpyruvoylglucosamine reductase, EC 1.3.1.98
   H+ + NADPH + UDP-N-acetyl-3-O-(1-carboxyvinyl)-D-glucosamine => NADP+ + UDP-N-acetylmuramate  (cytosol)
   Genes: WP_092486672.1

81. UDP-N-acetylmuramoyl-L-alanine synthetase, EC 6.3.2.8
   L-Alanine + ATP + UDP-N-acetylmuramate => ADP + H+ + Phosphate + UDP-N-acetylmuramoyl-L-alanine  (cytosol)
   Genes: WP_092486743.1

82. UDP-N-acetylmuramoyl-L-alanyl-D-glutamate synthetase, EC 6.3.2.9
   ATP + D-Glutamate + UDP-N-acetylmuramoyl-L-alanine => ADP + H+ + Phosphate + UDP-N-acetylmuramoyl-L-alanyl-D-glutamate  (cytosol)
   Genes: WP_092486681.1

83. UDP-N-acetylmuramoyl-L-alanyl-D-glutamyl-meso-2,6-diaminopimelate synthetase, EC 6.3.2.13
   Meso-2,6-Diaminoheptanedioate + ATP + UDP-N-acetylmuramoyl-L-alanyl-D-glutamate => ADP + H+ + Phosphate + UDP-N-acetylmuramoyl-L-alanyl-D-gamma-glutamyl-meso-2,6-diaminopimelate  (cytosol)
   Genes: WP_092486689.1 or WP_092486794.1

84. Alpha-D-glucose cytidylyltransferase, EC 2.7.7.33
   CTP + D-Glucose 1-phosphate + H+ <=> Diphosphate + CDP-glucose  (cytosol)
   Genes: WP_092484080.1

85. CDP glucose 4 6 dehydratase, EC 4.2.1.45
   CDP-glucose => H2O + CDP-4-dehydro-6-deoxy-D-glucose  (cytosol)

86. CDP 4 dehydro 6 deoxyglucose reductase
   H+ + NADH + CDP-4-dehydro-6-deoxy-D-glucose => H2O + NAD+ + CDP-4-dehydro-3-6-dideoxy-D-glucose  (cytosol)

87. CDP abequose synthase
   H+ + NADH + CDP-4-dehydro-3-6-dideoxy-D-glucose => NAD+ + CDP-abequose  (cytosol)

88. Abequosyl transferase
   CDP-abequose + Undecaprenyl diphosphate galactose-rhamnose-mannose => CDP + H+ + Undecaprenyl diphosphate galactose-rhamnose-mannose-abequose  (cytosol)

89. O-antigen Acetyl-Transferase
   Acetyl-CoA + Undecaprenyl diphosphate galactose-rhamnose-mannose-abequose => CoA + Undecaprenyl diphosphate galactose-rhamnose-mannose-abequose-acetyl  (cytosol)

90. Glucose-1-phosphate thymidylyltransferase, EC 2.7.7.24
   DTTP + D-Glucose 1-phosphate + H+ => DTDPglucose + Diphosphate  (cytosol)
   Genes: WP_092484080.1 or WP_092486358.1

91. DTDPglucose 4,6-dehydratase, EC 4.2.1.46
   DTDPglucose => DTDP-4-dehydro-6-deoxy-D-glucose + H2O  (cytosol)
   Genes: WP_092481757.1 or WP_092484092.1 or WP_092486355.1 or WP_092487796.1

92. DTDP-4-dehydrorhamnose 3,5-epimerase, EC 5.1.3.13
   DTDP-4-dehydro-6-deoxy-D-glucose => DTDP-4-dehydro-6-deoxy-L-mannose  (cytosol)
   Genes: WP_092484071.1 or WP_092486361.1

93. DTDP-4-dehydrorhamnose reductase, EC 1.1.1.133
   DTDP-4-dehydro-6-deoxy-L-mannose + H+ + NADPH => DTDP-L-rhamnose + NADP+  (cytosol)
   Genes: WP_092482002.1 or WP_092484077.1 or WP_092486364.1

94. Rhamnosyl transferase
   DTDP-L-rhamnose + Undecaprenyl diphosphate galactose => DTDP + H+ + Undecaprenyl diphosphate galactose-rhamnose  (cytosol)

95. Mannosyl transferase
   GDP-D-mannose + Undecaprenyl diphosphate galactose-rhamnose => GDP + H+ + Undecaprenyl diphosphate galactose-rhamnose-mannose  (cytosol)

96. UTP-glucose-1-phosphate uridylyltransferase (irreversible), EC 2.7.7.9
   D-Glucose 1-phosphate + H+ + UTP => Diphosphate + UDPglucose  (cytosol)
   Genes: WP_092482780.1

97. UDPglucose 6-dehydrogenase, EC 1.1.1.22
   H2O + 2 NAD+ + UDPglucose => 3 H+ + 2 NADH + UDP-D-glucuronate  (cytosol)
   Genes: WP_092485461.1 or WP_092486397.1

98. Glutamine-fructose-6-phosphate transaminase, EC 2.6.1.16
   D-Fructose 6-phosphate + L-Glutamine => D-Glucosamine 6-phosphate + L-Glutamate  (cytosol)
   Genes: WP_092483051.1

99. Phosphoglucosamine mutase, EC 5.4.2.10
   D-Glucosamine 1-phosphate <=> D-Glucosamine 6-phosphate  (cytosol)
   Genes: WP_092483032.1

100. Glutamate racemase, EC 5.1.1.3
   D-Glutamate <=> L-Glutamate  (cytosol)
   Genes: WP_092482280.1

101. Murein D,D-carboxypeptidase (murein5p3p) (periplasm), EC 3.4.16.4
   H2O + Two linked disacharide pentapeptide and tripeptide murein units (uncrosslinked, middle of chain) => D-Alanine + Two linked disacharide tetrapeptide and tripeptide murein units (uncrosslinked, middle of chain)  (extracellular space)
   Genes: WP_092482582.1

102. Myo-inositol 1-phosphatase, EC 3.1.3.25
   H2O + 1D-myo-Inositol 1-phosphate => Myo-Inositol + Phosphate  (cytosol)
   Genes: WP_092482990.1

103. Undecaprenyl-diphosphatase
   H2O + Undecaprenyl diphosphate => H+ + Phosphate + Undecaprenyl phosphate  (cytosol)
   Genes: WP_092482514.1 or WP_092483040.1

104. Undecaprenol-phosphate galactosephosphotransferase
   2 H+ + Undecaprenyl phosphate + UDPgalactose => UMP + Undecaprenyl diphosphate galactose  (cytosol)

105. GDP-mannose phyrophosphatase, EC 3.6.1.21
   GDP-D-mannose + H2O => GMP + 2 H+ + D-Mannose 1-phosphate  (cytosol)

106. Mannose-1-phosphate guanylyltransferase (GDP), EC 2.7.7.22
   GDP + H+ + D-Mannose 1-phosphate => GDP-D-mannose + Phosphate  (cytosol)
   Genes: WP_092481760.1 or WP_092486414.1

Genes: WP_092482781.1, WP_092481521.1, WP_092487724.1, WP_092482385.1, WP_092482390.1, WP_092483288.1, WP_092482389.1, WP_092481469.1, WP_092481470.1, WP_092483650.1, WP_092483943.1, WP_092484794.1, WP_092484797.1, WP_092485971.1, WP_092487305.1, WP_092481760.1, WP_092482872.1, WP_092485464.1, WP_092484080.1, WP_092486358.1, WP_092482780.1, WP_092483051.1, WP_092482280.1, WP_092486414.1, WP_092486180.1, WP_092482582.1, WP_092482990.1, WP_092486683.1, WP_092483032.1, WP_092484071.1, WP_092486361.1, WP_092482002.1, WP_092484077.1, WP_092486364.1, WP_092481757.1, WP_092484092.1, WP_092486355.1, WP_092487796.1, WP_092486689.1, WP_092486794.1, WP_092487113.1, WP_092481877.1, WP_092481960.1, WP_092486669.1, WP_092486675.1, WP_092486681.1, WP_092486743.1, WP_092486672.1, WP_092482514.1, WP_092483040.1, WP_092485461.1, WP_092486397.1, WP_092486686.1